(R)-pantothenate biosynthesis in Dechloromonas denitrificans

Class: Cofactor biosynthesis. Proteins placed by automatic annotation (unreviewed entries).

Sub-pathway: (R)-pantoate from 3-methyl-2-oxobutanoate
Step 1 of 2: 3-methyl-2-oxobutanoate hydroxymethyltransferase (EC 2.1.2.11). Genes: panB (AT959_09800, A0A133XJ70), panB (AT959_11050, A0A133XJS9)
  (6R)-5,10-methylene-5,6,7,8-tetrahydrofolate + 3-methyl-2-oxobutanoate + H2O = 2-dehydropantoate + (6S)-5,6,7,8-tetrahydrofolate [RHEA:11824]

Sub-pathway: beta-alanine from L-aspartate
Step 1 of 1: aspartate 1-decarboxylase (EC 4.1.1.11). Genes: panD (AT959_09810, A0A133XJY8)
  L-aspartate + H(+) = beta-alanine + CO2 [RHEA:19497]

Sub-pathway: (R)-pantothenate from (R)-pantoate and beta-alanine
Step 1 of 1: pantoate--beta-alanine ligase (AMP-forming) (EC 6.3.2.1). Genes: panC (AT959_09805, A0A133XJ74)
  (R)-pantoate + beta-alanine + ATP = (R)-pantothenate + AMP + diphosphate + H(+) [RHEA:10912]
